Coenzyme A biosynthesis in Gelidibacter algens

Class: Cofactor biosynthesis. Proteins placed by automatic annotation (unreviewed entries).

Sub-pathway: CoA from (R)-pantothenate
Step 1 of 5: pantothenate kinase (EC 2.7.1.33). Genes: coaX (LX77_02276, A0A1A7R7V7)
  (R)-pantothenate + ATP = (R)-4'-phosphopantothenate + ADP + H(+) [RHEA:16373]
Step 3 of 5: phosphopantothenoylcysteine decarboxylase (EC 4.1.1.36); phosphopantothenate--cysteine ligase (CTP) (EC 6.3.2.5). Genes: coaBC (LX77_01855, A0A1A7R425)
  N-[(R)-4-phosphopantothenoyl]-L-cysteine + H(+) = (R)-4'-phosphopantetheine + CO2 [RHEA:16793]
  (R)-4'-phosphopantothenate + L-cysteine + CTP = N-[(R)-4-phosphopantothenoyl]-L-cysteine + CMP + diphosphate + H(+) [RHEA:19397]
Step 4 of 5: pantetheine-phosphate adenylyltransferase (EC 2.7.7.3). Genes: coaD (LX77_02676, A0A1A7R5M7)
  (R)-4'-phosphopantetheine + ATP + H(+) = 3'-dephospho-CoA + diphosphate [RHEA:19801]
Step 5 of 5: dephospho-CoA kinase (EC 2.7.1.24). Genes: coaE (LX77_01849, A0A1A7R430)
  3'-dephospho-CoA + ATP = ADP + CoA + H(+) [RHEA:18245]
